Organism: Mycobacterium leprae TN. Proteins placed by automatic annotation (unreviewed entries).

Member: aconitate hydratase (EC 4.2.1.3); 2-methylisocitrate dehydratase (EC 4.2.1.99). Genes: acn (ML1814, Q9CBL3)
  citrate = D-threo-isocitrate [RHEA:10336]
  (2S,3R)-3-hydroxybutane-1,2,3-tricarboxylate = 2-methyl-cis-aconitate + H2O [RHEA:17941]

Pathway: propanoate degradation (organic acid metabolism) in Mycobacterium leprae TN.
